L-threonine degradation via oxydo-reductase pathway in Paracoccus haeundaensis

Class: Amino-acid degradation. Proteins placed by automatic annotation (unreviewed entries).

Sub-pathway: glycine from L-threonine
Step 2 of 2: glycine C-acetyltransferase (EC 2.3.1.29). Genes: kbl (FHD67_04895, A0A5C4R982)
  glycine + acetyl-CoA = (2S)-2-amino-3-oxobutanoate + CoA [RHEA:20736]
